Glutamine biosynthesis in Neobacillus drentensis JC05

Genome GCF_021560175.1 (Bacilli); 6 of 6 orthologous groups present.

- GdhA, Glutamate dehydrogenase (COG0334; EC 1.4.1.2;EC 1.4.1.4): L1999_RS11270 (WP_235744320.1, 421 aa), L1999_RS12610 (WP_235743857.1, 460 aa), L1999_RS20705 (WP_215043186.1, 426 aa), L1999_RS21160 (WP_235740376.1, 367 aa), L1999_RS23960 (WP_275677229.1, 429 aa), L1999_RS24905 (WP_235740980.1, 423 aa)
  L-glutamate + NAD(+) + H2O = 2-oxoglutarate + NH4(+) + NADH + H(+); L-glutamate + NADP(+) + H2O = 2-oxoglutarate + NH4(+) + NADPH + H(+)
- GlnA, Glutamine synthetase (COG0174; EC 6.3.1.2): L1999_RS09240 (WP_235743266.1, 444 aa), L1999_RS18210 (WP_235739856.1, 453 aa)
  L-glutamate + NH4(+) + ATP = L-glutamine + ADP + phosphate + H(+)
- GltB1, Glutamate synthase domain 1 (COG0067; EC 1.4.1.13): L1999_RS05195 (WP_235742597.1, 1489 aa)
  2 L-glutamate + NADP(+) = L-glutamine + 2-oxoglutarate + NADPH + H(+)
- GltB2, Glutamate synthase domain 2 (COG0069; EC 1.4.1.13): L1999_RS05195 (WP_235742597.1, 1489 aa), L1999_RS14010 (WP_235744103.1, 524 aa)
  2 L-glutamate + NADP(+) = L-glutamine + 2-oxoglutarate + NADPH + H(+)
- GltB3, Glutamate synthase domain 3 (COG0070; EC 1.4.1.13): L1999_RS05195 (WP_235742597.1, 1489 aa)
  2 L-glutamate + NADP(+) = L-glutamine + 2-oxoglutarate + NADPH + H(+)
- GltD, NADPH-dependent glutamate synthase small chain (COG0493; EC 1.4.1.13): L1999_RS10485 (WP_235743488.1, 458 aa)
  2 L-glutamate + NADP(+) = L-glutamine + 2-oxoglutarate + NADPH + H(+)
